MapMan bin: Vesicle trafficking > Golgi-ER retrograde trafficking > vesicle tethering > DSL1 tethering complex > component MIP2
Species: Vanilla planifolia
Database: MapMan bin assignment (PLAZA 5.0)
Identifier: 22.2.3.2.3
Parent bin: Vesicle trafficking > Golgi-ER retrograde trafficking > vesicle tethering > DSL1 tethering complex

Genes assigned to this bin (1):
- HPP92_002817
